One subsystem of EMBL GEMs Salimicrobium jeotgali MJ3, a genome-scale metabolic model of Salimicrobium jeotgali MJ3: 4 reactions and 6 genes.
The model file names no subsystems; reactions are grouped by the subsystem or pathway that their identifiers have in BiGG, VMH, KEGG or MetaCyc, so a group may be only a fragment of its pathway.

- Butanoyl-CoA <=> Isobutyryl-CoA in the cytosol. Isobutyryl-CoA mutase (EC 5.4.99.13), encoded by WP_008591268.1 and WP_008591271.1.
- Myo-Inositol + NAD+ => H+ + NADH + 2-Inosose in the cytosol. Inositol 2-dehydrogenase (EC 1.1.1.18), encoded by WP_008589359.1.
- Acetoacetate + Succinyl-CoA => Acetoacetyl-CoA + Succinate in the cytosol. 3-oxoacid CoA-transferase (Succinyl-CoA: acetoacetate) (EC 2.8.3.5), encoded by WP_008592047.1 and WP_008592048.1.
- ATP + Phosphate + Pyruvate => AMP + H+ + Phosphoenolpyruvate + Diphosphate in the cytosol. Pyruvate,phosphate dikinase. (EC 2.7.9.1), encoded by WP_008589957.1.

Subsystem: Central Metabolism